Organism: Actinidia chinensis
Source: MapMan bin assignment (PLAZA 5.0)

Genes assigned to this bin (129):
Actinidia15957, Actinidia03707, Actinidia02895, Actinidia04669, Actinidia20111, Actinidia06875, Actinidia23664, Actinidia11603, Actinidia11094, Actinidia11841, Actinidia12432, Actinidia22139, Actinidia06589, Actinidia28289, Actinidia18864, Actinidia02897, Actinidia13896, Actinidia29115, Actinidia05497, Actinidia06877, Actinidia13902, Actinidia37884, Actinidia05490, Actinidia01899, Actinidia28275,
Actinidia20533, Actinidia17115, Actinidia03998, Actinidia23862, Actinidia20145, Actinidia26250, Actinidia10333, Actinidia38970, Actinidia02384, Actinidia28655, Actinidia20857, Actinidia07575, Actinidia06551, Actinidia24787, Actinidia13838, Actinidia20860, Actinidia22432, Actinidia22396, Actinidia06879, Actinidia06703, Actinidia38509, Actinidia08593, Actinidia28529, Actinidia30572, Actinidia30069,
Actinidia35159, Actinidia15037, Actinidia29967, Actinidia32666, Actinidia36407, Actinidia06625, Actinidia12662, Actinidia17582, Actinidia30498, Actinidia12946, Actinidia12517, Actinidia16299, Actinidia18148, Actinidia19247, Actinidia11201, Actinidia10335, Actinidia24790, Actinidia02396, Actinidia19331, Actinidia07239, Actinidia05812, Actinidia06878, Actinidia04734, Actinidia04254, Actinidia25302,
Actinidia11326, Actinidia11013, Actinidia05610, Actinidia22264, Actinidia35738, Actinidia23026, Actinidia24270, Actinidia16403, Actinidia00280, Actinidia02846, Actinidia14005, Actinidia14755, Actinidia28818, Actinidia16297, Actinidia30065, Actinidia38178, Actinidia37603, Actinidia22265, Actinidia06124, Actinidia35181, Actinidia03888, Actinidia06122, Actinidia35829, Actinidia21581, Actinidia19718,
Actinidia28461, Actinidia23909, Actinidia34167, Actinidia02896, Actinidia27637, Actinidia12483, Actinidia02383, Actinidia02378, Actinidia35158, Actinidia17086, Actinidia13811, Actinidia24563, Actinidia39368, Actinidia20859, Actinidia13839, Actinidia04140, Actinidia15765, Actinidia11435, Actinidia18838, Actinidia10110, Actinidia02385, Actinidia26776, Actinidia18840, Actinidia13072, Actinidia10048,
Actinidia01327, Actinidia30723, Actinidia11948, Actinidia35160

MapMan bin: Enzyme classification > EC_2 transferases > EC_2.4 glycosyltransferase
Identifier: 50.2.4
Parent bin: Enzyme classification > EC_2 transferases
